Cholesterol biosynthesis III (via desmosterol)

Organism: Theobroma cacao
Source: Plant Reactome R-TCA-1119439; GO: obsolete cholesterol biosynthetic process via desmosterol (GO:0033489)

Inferred computationally, by protein orthology, from the curated rice pathway; names of forms and residue numbers follow that pathway's proteins.

Parent pathway: Fatty acid and lipid metabolism

Steps, following the curated links (steps without a link are placed after those that make their inputs):

Step 1. 4,4-dimethyl-5alpha-cholesta-8,24-dien-3-beta-ol+NAD(P)H+O2->4alpha-hydroxymethyl-4beta-methyl-5alpha-cholesta-8,24-dien-3beta-ol+NAD(P)++H2O
Inputs: 4,4-dimethyl-5alpha-cholesta-8,24-dien-3-beta-ol + NAD(P)H + O2
Outputs: 4alpha-hydroxymethyl-4beta-methyl-5alpha-cholesta-8,24-dien-3beta-ol + NAD(P)+ + H2O
Takes place in: cytosol
Where:
  NAD(P)H = any of NADH, NADPH
  NAD(P)+ = any of NAD+, NADP+
Leads to: step 2

Step 2. 4alpha-hydroxymethyl-4beta-methyl-5alpha-cholesta-8,24-dien-3beta-ol+NAD(P)H+O2->4alpha-formyl-4beta-methyl-5alpha-cholesta-8,24-dien-3beta-ol+NAD(P)++H2O
Inputs: 4alpha-hydroxymethyl-4beta-methyl-5alpha-cholesta-8,24-dien-3beta-ol + O2 + NAD(P)H
Outputs: 4alpha-formyl-4beta-methyl-5alpha-cholesta-8,24-dien-3beta-ol + NAD(P)+ + 2 H2O
Takes place in: cytosol
Leads to: step 3

Step 3. 4alpha-formyl-4beta-methyl-5alpha-cholesta-8,24-dien-3beta-ol+NAD(P)H+O2->4alpha-carboxy-4beta-methyl-5alpha-cholesta-8,24-dien-3beta-ol+NAD(P)++H2O
Inputs: 4alpha-formyl-4beta-methyl-5alpha-cholesta-8,24-dien-3beta-ol + NAD(P)H + O2
Outputs: 4alpha-carboxy-4beta-methyl-5alpha-cholesta-8,24-dien-3beta-ol + NAD(P)+ + H2O
Takes place in: cytosol
Enzyme or catalyst: TCM_041759, C-4 methylsterol oxidase activity (EC 1.14.18.9)

Step 4. 4-alpha-methyl zymosterol+NAD(P)H+O2->4alpha-hydroxymethyl-5alpha-cholesta-8,24-dien-3beta-ol+NAD(P)++H2O
Inputs: 4-alpha-methyl zymosterol + NAD(P)H + O2
Outputs: 4alpha-hydroxymethyl-5alpha-cholesta-8,24-dien-3beta-ol + NAD(P)+ + H2O
Takes place in: cytosol
Leads to: step 5

Step 5. 4alpha-hydroxymethyl-5alpha-cholesta-8,24-dien-3beta-ol+NAD(P)H+O2->4alpha-formyl-5alpha-cholesta-8,24-dien-3beta-ol+NAD(P)++H2O
Inputs: 4alpha-hydroxymethyl-5alpha-cholesta-8,24-dien-3beta-ol + NAD(P)H + O2
Outputs: 4alpha-formyl-5alpha-cholesta-8,24-dien-3beta-ol + NAD(P)+ + 2 H2O
Takes place in: cytosol
Leads to: step 6

Step 6. 4alpha-formyl-5alpha-cholesta-8,24-dien-3beta-ol+NAD(P)H+O2->4alpha-carboxy-5alpha-cholesta-8,24-dien-3beta-ol+NAD(P)++H2O
Inputs: 4alpha-formyl-5alpha-cholesta-8,24-dien-3beta-ol + NAD(P)H + O2
Outputs: 4alpha-carboxy-5alpha-cholesta-8,24-dien-3beta-ol + NAD(P)+ + H2O
Takes place in: cytosol

Step 7. Farnesyl-diphosphate farnesyltransferase
Inputs: FAPP
Outputs: PPi + PSQPP
Takes place in: cytosol
Enzyme or catalyst: TCM_006798, obsolete farnesyl-diphosphate farnesyltransferase activity (EC 2.5.1.21)
Where:
  FAPP = 2-trans,6-trans-farnesyl diphosphate(3-)
  PSQPP = presqualene diphosphate
Leads to: step 8

Step 8. presqualene diphosphate+NAD(P)H->squalene+NAD(P)++diphosphate
Inputs: PSQPP + NAD(P)H
Outputs: SQNE + NAD(P)+ + PPi
Takes place in: cytosol
Enzyme or catalyst: TCM_006798, obsolete farnesyl-diphosphate farnesyltransferase activity (EC 2.5.1.21)
Where:
  SQNE = squalene

Step 9. zymosterol->5alpha-cholesta-7,24-dien-3beta-ol
Inputs: ZSOL
Outputs: 5alpha-cholesta-7,24-dien-3beta-ol
Takes place in: cytosol
Enzyme or catalyst: TCM_003533, cholestenol delta-isomerase activity (EC 5.3.3.5)
Where:
  ZSOL = zymosterol

Members (3): TCM_003533, TCM_006798, TCM_041759